Clusters of the STRING functional association network
Organism: Calidris pugnax
Each line gives the genes, then the name.

CCDC88C (Coiled-coil domain containing 88C); ALKBH8 (alkB homolog 8, tRNA methyltransferase); VIRMA (Vir like m6A methyltransferase associated); METTL5 (Methyltransferase like 5); ALKBH4 (alkB homolog 4, lysine demethylase); PCIF1 (PDX1 C-terminal inhibiting factor 1); METTL16 (Methyltransferase like 16); METTL4 (Methyltransferase like 4); MTCH1 (Mitochondrial carrier 1); TMEM18 (Transmembrane protein 18); ALKBH5 (alkB homolog 5, RNA demethylase); RBM15B (RNA binding motif protein 15B); METTL14 (Methyltransferase like 14); ZC3H13 (Zinc finger CCCH-type containing 13); WTAP (WT1 associated protein); CBLL1 (Cbl proto-oncogene like 1); ENSCPUP00000020249 (annotation not available); FTO (FTO alpha-ketoglutarate dependent dioxygenase); SPEN (Spen family transcriptional repressor); ALKBH1 (alkB homolog 1, histone H2A dioxygenase); ENSCPUP00000029426 (annotation not available); ENSCPUP00000029427 (annotation not available); PRR11 (Proline rich 11) -> Mixed, incl. mRNA editing complex, and Oxidative RNA demethylation
ALKBH8 (alkB homolog 8, tRNA methyltransferase); VIRMA (Vir like m6A methyltransferase associated); METTL5 (Methyltransferase like 5); ALKBH4 (alkB homolog 4, lysine demethylase); METTL16 (Methyltransferase like 16); METTL4 (Methyltransferase like 4); ALKBH5 (alkB homolog 5, RNA demethylase); RBM15B (RNA binding motif protein 15B); METTL14 (Methyltransferase like 14); ZC3H13 (Zinc finger CCCH-type containing 13); WTAP (WT1 associated protein); CBLL1 (Cbl proto-oncogene like 1); ENSCPUP00000020249 (annotation not available); FTO (FTO alpha-ketoglutarate dependent dioxygenase); SPEN (Spen family transcriptional repressor); ALKBH1 (alkB homolog 1, histone H2A dioxygenase); ENSCPUP00000029426 (annotation not available); ENSCPUP00000029427 (annotation not available) -> mRNA editing complex, and Oxidative RNA demethylation
VIRMA (Vir like m6A methyltransferase associated); METTL5 (Methyltransferase like 5); METTL16 (Methyltransferase like 16); RBM15B (RNA binding motif protein 15B); METTL14 (Methyltransferase like 14); ZC3H13 (Zinc finger CCCH-type containing 13); WTAP (WT1 associated protein); CBLL1 (Cbl proto-oncogene like 1); SPEN (Spen family transcriptional repressor); ENSCPUP00000029426 (annotation not available); ENSCPUP00000029427 (annotation not available) -> mRNA editing complex, and rRNA (adenine-N6-)-methyltransferase activity
VIRMA (Vir like m6A methyltransferase associated); METTL14 (Methyltransferase like 14); ZC3H13 (Zinc finger CCCH-type containing 13); WTAP (WT1 associated protein); CBLL1 (Cbl proto-oncogene like 1) -> mRNA editing complex
ALKBH8 (alkB homolog 8, tRNA methyltransferase); ALKBH5 (alkB homolog 5, RNA demethylase); ENSCPUP00000020249 (annotation not available); FTO (FTO alpha-ketoglutarate dependent dioxygenase); ALKBH1 (alkB homolog 1, histone H2A dioxygenase) -> Oxidative RNA demethylation
SAP30L (SAP30 like); ATXN1 (Ataxin 1); CREG2 (Cellular repressor of E1A stimulated genes 2); BBX (BBX high mobility group box domain containing); CIR1 (Corepressor interacting with RBPJ, 1); NKAPD1 (NKAP domain containing 1); BCL2L15 (BCL2 like 15); RSBN1 (Round spermatid basic protein 1); PHTF1 (Putative homeodomain transcription factor 1); ENSCPUP00000013655 (annotation not available); ENSCPUP00000013656 (annotation not available); ATXN1L (Ataxin 1 like); HBP1 (HMG-box transcription factor 1); RSBN1L (Round spermatid basic protein 1 like); SREK1IP1 (SREK1 interacting protein 1); SMIM15 (Small integral membrane protein 15); FRG1 (FSHD region gene 1); RP9 (RP9 pre-mRNA splicing factor); C1orf35 (Chromosome unknown open reading frame, human C1orf35) -> Mostly uncharacterized, incl. Ataxin-1 and HBP1 module (AXH), and Fascin domain
SAP30L (SAP30 like); ATXN1 (Ataxin 1); BBX (BBX high mobility group box domain containing); CIR1 (Corepressor interacting with RBPJ, 1); ENSCPUP00000013655 (annotation not available); ENSCPUP00000013656 (annotation not available); ATXN1L (Ataxin 1 like); HBP1 (HMG-box transcription factor 1); FRG1 (FSHD region gene 1); RP9 (RP9 pre-mRNA splicing factor) -> Mixed, incl. Ataxin-1 and HBP1 module (AXH), and Fascin domain
SAP30L (SAP30 like); CIR1 (Corepressor interacting with RBPJ, 1); ENSCPUP00000013656 (annotation not available); FRG1 (FSHD region gene 1); RP9 (RP9 pre-mRNA splicing factor) -> Mixed, incl. Fascin domain, and N-terminal domain of CBF1 interacting co-repressor CIR
ATXN1 (Ataxin 1); BBX (BBX high mobility group box domain containing); ENSCPUP00000013655 (annotation not available); ATXN1L (Ataxin 1 like); HBP1 (HMG-box transcription factor 1) -> Ataxin-1 and HBP1 module (AXH), and LAG1, DNA binding
CREG2 (Cellular repressor of E1A stimulated genes 2); NKAPD1 (NKAP domain containing 1); SREK1IP1 (SREK1 interacting protein 1); SMIM15 (Small integral membrane protein 15); C1orf35 (Chromosome unknown open reading frame, human C1orf35) -> Mixed, incl. Secretory granule lumen, and Zinc finger
TRERF1 (Transcriptional regulating factor 1); BICRAL (BRD4 interacting chromatin remodeling complex associated protein like); WIZ (WIZ zinc finger); CYBRD1 (Cytochrome b reductase 1); SCAF11 (SR-related CTD associated factor 11); LOC106892035 (Cytochrome b ascorbate-dependent protein 3); DNTTIP1 (Deoxynucleotidyltransferase terminal interacting protein 1); MIER2 (MIER family member 2); C8orf82 (Chromosome unknown open reading frame, human C8orf82); SMCHD1 (Structural maintenance of chromosomes flexible hinge domain containing); CASP8AP2 (Caspase 8 associated protein 2); NIBAN1 (Niban apoptosis regulator 1); C16orf87 (Chromosome unknown open reading frame, human C16orf87); CCSER2 (Coiled-coil serine rich protein 2); ARID5B (AT-rich interaction domain 5B); EVI2A (Ecotropic viral integration site 2A); LUZP1 (Leucine zipper protein 1); MIER3 (MIER family member 3); MIER1 (MIER1 transcriptional regulator); C5orf34 (Chromosome unknown open reading frame, human C5orf34); TMEM267 (Transmembrane protein 267); ELMSAN1 (ELM2 and Myb/SANT domain containing 1); ENSCPUP00000026198 (annotation not available) -> Mixed, incl. The ELM2 (Egl-27 and MTA1 homology 2) domain is a small domain of unknown function. It is found in the MTA1 protein that is part of the NuRD complex PUBMED:10226007. The domain is usually found to the N terminus of a myb-like DNA binding domain SANT ..., and X chromosome
BICRAL (BRD4 interacting chromatin remodeling complex associated protein like); SCAF11 (SR-related CTD associated factor 11); C8orf82 (Chromosome unknown open reading frame, human C8orf82); SMCHD1 (Structural maintenance of chromosomes flexible hinge domain containing); CASP8AP2 (Caspase 8 associated protein 2); NIBAN1 (Niban apoptosis regulator 1); CCSER2 (Coiled-coil serine rich protein 2); EVI2A (Ecotropic viral integration site 2A); LUZP1 (Leucine zipper protein 1); C5orf34 (Chromosome unknown open reading frame, human C5orf34); TMEM267 (Transmembrane protein 267); ENSCPUP00000026198 (annotation not available) -> Mixed, incl. X chromosome, and SUMO polymer binding
BICRAL (BRD4 interacting chromatin remodeling complex associated protein like); SCAF11 (SR-related CTD associated factor 11); SMCHD1 (Structural maintenance of chromosomes flexible hinge domain containing); CCSER2 (Coiled-coil serine rich protein 2); LUZP1 (Leucine zipper protein 1); ENSCPUP00000026198 (annotation not available) -> Mixed, incl. X chromosome, and SWI/SNF complex
TRERF1 (Transcriptional regulating factor 1); WIZ (WIZ zinc finger); CYBRD1 (Cytochrome b reductase 1); DNTTIP1 (Deoxynucleotidyltransferase terminal interacting protein 1); MIER2 (MIER family member 2); C16orf87 (Chromosome unknown open reading frame, human C16orf87); ARID5B (AT-rich interaction domain 5B); MIER3 (MIER family member 3); MIER1 (MIER1 transcriptional regulator); ELMSAN1 (ELM2 and Myb/SANT domain containing 1) -> The ELM2 (Egl-27 and MTA1 homology 2) domain is a small domain of unknown function. It is found in the MTA1 protein that is part of the NuRD complex PUBMED:10226007. The domain is usually found to the N terminus of a myb-like DNA binding domain SANT ..., and Ascorbate homeostasis
CYBRD1 (Cytochrome b reductase 1); C16orf87 (Chromosome unknown open reading frame, human C16orf87); ARID5B (AT-rich interaction domain 5B); MIER3 (MIER family member 3); MIER1 (MIER1 transcriptional regulator) -> The ELM2 (Egl-27 and MTA1 homology 2) domain is a small domain of unknown function. It is found in the MTA1 protein that is part of the NuRD complex PUBMED:10226007. The domain is usually found to the N terminus of a myb-like DNA binding domain SANT ..., and Ascorbate homeostasis
ADNP (Activity dependent neuroprotector homeobox); ZBTB14 (Zinc finger and BTB domain containing 14); SLC25A15 (Solute carrier family 25 member 15); SCAI (Suppressor of cancer cell invasion); AHDC1 (AT-hook DNA binding motif containing 1); FAM168B (Family with sequence similarity 168 member B) -> Mixed, incl. Nitric oxide homeostasis, and Tongue Cancer Chemotherapy Resistant Protein 1
ENSCPUP00000001646 (annotation not available); DPY19L4 (Dpy-19 like 4); SCYL2 (SCY1 like pseudokinase 2); JPT1 (Jupiter microtubule associated homolog 1); DTD2 (D-aminoacyl-tRNA deacylase 2); DTD1 (D-aminoacyl-tRNA deacylase 1); FTH1 (Ferritin heavy chain 1); SH2D4A (SH2 domain containing 4A); CLCN3 (Chloride voltage-gated channel 3); SLC15A3 (Solute carrier family 15 member 3); ENSCPUP00000008151 (annotation not available); CCDC171 (Coiled-coil domain containing 171); WWC3 (WWC family member 3); CLCN4 (Chloride voltage-gated channel 4); SLC15A4 (Solute carrier family 15 member 4); GLT1D1 (Glycosyltransferase 1 domain containing 1); TMEM132D (Transmembrane protein 132D); CLCN5 (H(+)/Cl(-) exchange transporter 5); CXorf21 (Chromosome unknown open reading frame, human CXorf21); LOC106899760 (Macrophage migration inhibitory factor-like); ENSCPUP00000012985 (annotation not available); LOC106899460 (Macrophage migration inhibitory factor); DDT (D-dopachrome tautomerase); OSTM1 (Osteoclastogenesis associated transmembrane protein 1); SH2D4B (SH2 domain containing 4B); JPT2 (Jupiter microtubule associated homolog 2); TMEM9B (TMEM9 domain family member B); LRRC3 (Leucine rich repeat containing 3); TMEM215 (Transmembrane protein 215); CLCN2 (Chloride voltage-gated channel 2); PCMT1 (protein-L-isoaspartate (D-aspartate) O-methyltransferase); C10orf105 (Chromosome 10 open reading frame 105); LOC106887235 (protein-L-isoaspartate(D-aspartate) O-methyltransferase-like); WWC2 (WW and C2 domain containing 2); PGPEP1 (Pyroglutamyl-peptidase I); LOC106893686 (Chloride channel protein ClC-Kb-like); FBXO39 (F-box protein 39); RNF13 (Ring finger protein 13); CLCN7 (Chloride voltage-gated channel 7); TMEM9 (Transmembrane protein 9); PTPN14 (Protein tyrosine phosphatase non-receptor type 14); KLHL6 (Kelch like family member 6); ERRFI1 (ERBB receptor feedback inhibitor 1) -> Mixed, incl. Voltage-gated chloride channel activity, and Phenylpyruvate tautomerase activity
ENSCPUP00000001646 (annotation not available); DPY19L4 (Dpy-19 like 4); DTD2 (D-aminoacyl-tRNA deacylase 2); FTH1 (Ferritin heavy chain 1); CLCN3 (Chloride voltage-gated channel 3); SLC15A3 (Solute carrier family 15 member 3); ENSCPUP00000008151 (annotation not available); CCDC171 (Coiled-coil domain containing 171); WWC3 (WWC family member 3); CLCN4 (Chloride voltage-gated channel 4); SLC15A4 (Solute carrier family 15 member 4); GLT1D1 (Glycosyltransferase 1 domain containing 1); TMEM132D (Transmembrane protein 132D); CLCN5 (H(+)/Cl(-) exchange transporter 5); CXorf21 (Chromosome unknown open reading frame, human CXorf21); OSTM1 (Osteoclastogenesis associated transmembrane protein 1); TMEM9B (TMEM9 domain family member B); LRRC3 (Leucine rich repeat containing 3); TMEM215 (Transmembrane protein 215); CLCN2 (Chloride voltage-gated channel 2); C10orf105 (Chromosome 10 open reading frame 105); WWC2 (WW and C2 domain containing 2); PGPEP1 (Pyroglutamyl-peptidase I); LOC106893686 (Chloride channel protein ClC-Kb-like); CLCN7 (Chloride voltage-gated channel 7); TMEM9 (Transmembrane protein 9); PTPN14 (Protein tyrosine phosphatase non-receptor type 14); KLHL6 (Kelch like family member 6) -> Mixed, incl. Voltage-gated chloride channel activity, and Peptidoglycan transmembrane transporter activity
ENSCPUP00000001646 (annotation not available); DPY19L4 (Dpy-19 like 4); DTD2 (D-aminoacyl-tRNA deacylase 2); FTH1 (Ferritin heavy chain 1); CLCN3 (Chloride voltage-gated channel 3); ENSCPUP00000008151 (annotation not available); CCDC171 (Coiled-coil domain containing 171); WWC3 (WWC family member 3); CLCN4 (Chloride voltage-gated channel 4); CLCN5 (H(+)/Cl(-) exchange transporter 5); OSTM1 (Osteoclastogenesis associated transmembrane protein 1); TMEM9B (TMEM9 domain family member B); LRRC3 (Leucine rich repeat containing 3); CLCN2 (Chloride voltage-gated channel 2); WWC2 (WW and C2 domain containing 2); PGPEP1 (Pyroglutamyl-peptidase I); LOC106893686 (Chloride channel protein ClC-Kb-like); CLCN7 (Chloride voltage-gated channel 7); TMEM9 (Transmembrane protein 9); PTPN14 (Protein tyrosine phosphatase non-receptor type 14); KLHL6 (Kelch like family member 6) -> Mixed, incl. Voltage-gated chloride channel activity, and Negative regulation of hippo signaling
ENSCPUP00000001646 (annotation not available); DPY19L4 (Dpy-19 like 4); DTD2 (D-aminoacyl-tRNA deacylase 2); CLCN3 (Chloride voltage-gated channel 3); CCDC171 (Coiled-coil domain containing 171); WWC3 (WWC family member 3); CLCN4 (Chloride voltage-gated channel 4); CLCN5 (H(+)/Cl(-) exchange transporter 5); OSTM1 (Osteoclastogenesis associated transmembrane protein 1); TMEM9B (TMEM9 domain family member B); LRRC3 (Leucine rich repeat containing 3); WWC2 (WW and C2 domain containing 2); CLCN7 (Chloride voltage-gated channel 7); TMEM9 (Transmembrane protein 9); PTPN14 (Protein tyrosine phosphatase non-receptor type 14); KLHL6 (Kelch like family member 6) -> Mixed, incl. Voltage gated chloride channel, and Negative regulation of hippo signaling
ENSCPUP00000001646 (annotation not available); CLCN3 (Chloride voltage-gated channel 3); CCDC171 (Coiled-coil domain containing 171); WWC3 (WWC family member 3); CLCN4 (Chloride voltage-gated channel 4); OSTM1 (Osteoclastogenesis associated transmembrane protein 1); WWC2 (WW and C2 domain containing 2); CLCN7 (Chloride voltage-gated channel 7); PTPN14 (Protein tyrosine phosphatase non-receptor type 14); KLHL6 (Kelch like family member 6) -> Mixed, incl. Transepithelial chloride transport, and Negative regulation of hippo signaling
ENSCPUP00000001646 (annotation not available); WWC3 (WWC family member 3); CLCN4 (Chloride voltage-gated channel 4); OSTM1 (Osteoclastogenesis associated transmembrane protein 1); CLCN7 (Chloride voltage-gated channel 7) -> Transepithelial chloride transport, and Voltage gated chloride channel
DPY19L4 (Dpy-19 like 4); DTD2 (D-aminoacyl-tRNA deacylase 2); CLCN5 (H(+)/Cl(-) exchange transporter 5); TMEM9B (TMEM9 domain family member B); LRRC3 (Leucine rich repeat containing 3); TMEM9 (Transmembrane protein 9) -> Mixed, incl. D-aminoacyl-tRNA deacylase activity, and Endosomal lumen acidification
FTH1 (Ferritin heavy chain 1); ENSCPUP00000008151 (annotation not available); CLCN2 (Chloride voltage-gated channel 2); PGPEP1 (Pyroglutamyl-peptidase I); LOC106893686 (Chloride channel protein ClC-Kb-like) -> Voltage-gated chloride channel activity, and Iron storage
SLC15A3 (Solute carrier family 15 member 3); SLC15A4 (Solute carrier family 15 member 4); GLT1D1 (Glycosyltransferase 1 domain containing 1); TMEM132D (Transmembrane protein 132D); CXorf21 (Chromosome unknown open reading frame, human CXorf21) -> Peptidoglycan transmembrane transporter activity, and Endolysosome membrane
SCYL2 (SCY1 like pseudokinase 2); JPT1 (Jupiter microtubule associated homolog 1); DTD1 (D-aminoacyl-tRNA deacylase 1); SH2D4A (SH2 domain containing 4A); LOC106899760 (Macrophage migration inhibitory factor-like); ENSCPUP00000012985 (annotation not available); LOC106899460 (Macrophage migration inhibitory factor); DDT (D-dopachrome tautomerase); SH2D4B (SH2 domain containing 4B); JPT2 (Jupiter microtubule associated homolog 2); PCMT1 (protein-L-isoaspartate (D-aspartate) O-methyltransferase); LOC106887235 (protein-L-isoaspartate(D-aspartate) O-methyltransferase-like); FBXO39 (F-box protein 39); RNF13 (Ring finger protein 13); ERRFI1 (ERBB receptor feedback inhibitor 1) -> Mixed, incl. Phenylpyruvate tautomerase activity, and protein-L-isoaspartate (D-aspartate) O-methyltransferase activity
SCYL2 (SCY1 like pseudokinase 2); LOC106899760 (Macrophage migration inhibitory factor-like); ENSCPUP00000012985 (annotation not available); LOC106899460 (Macrophage migration inhibitory factor); DDT (D-dopachrome tautomerase); PCMT1 (protein-L-isoaspartate (D-aspartate) O-methyltransferase); LOC106887235 (protein-L-isoaspartate(D-aspartate) O-methyltransferase-like); RNF13 (Ring finger protein 13) -> Phenylpyruvate tautomerase activity, and protein-L-isoaspartate (D-aspartate) O-methyltransferase activity
JPT1 (Jupiter microtubule associated homolog 1); DTD1 (D-aminoacyl-tRNA deacylase 1); SH2D4A (SH2 domain containing 4A); SH2D4B (SH2 domain containing 4B); JPT2 (Jupiter microtubule associated homolog 2); FBXO39 (F-box protein 39); ERRFI1 (ERBB receptor feedback inhibitor 1) -> Mixed, incl. EGFR receptor inhibitor Mig-6, and D-aminoacyl-tRNA deacylase activity
TTC38 (Tetratricopeptide repeat domain 38); LAPTM4B (Lysosomal protein transmembrane 4 beta); DZANK1 (Double zinc ribbon and ankyrin repeat domains 1); FAM118A (Family with sequence similarity 118 member A); LAPTM4A (Lysosomal protein transmembrane 4 alpha); TMEM131 (Transmembrane protein 131); TMEM39A (Transmembrane protein 39A); LETM1 (Leucine zipper and EF-hand containing transmembrane protein 1); TMEM229B (Transmembrane protein 229B); TMEM131L (Transmembrane 131 like); ERICH1 (Glutamate rich 1); LOC106897886 (Uncharacterized LOC106897886); RNFT2 (Ring finger protein, transmembrane 2); LAPTM5 (Lysosomal protein transmembrane 5); TMEM39B (Transmembrane protein 39B); RNFT1 (Ring finger protein, transmembrane 1) -> Mixed, incl. Transmembrane protein 131-like, and Putative transmembrane protein
ENSCPUP00000000326 (annotation not available); ENSCPUP00000000364 (annotation not available); ENSCPUP00000001363 (annotation not available); ENSCPUP00000007565 (annotation not available); ENSCPUP00000007745 (annotation not available); ENSCPUP00000007753 (annotation not available); ENSCPUP00000007760 (annotation not available); ENSCPUP00000013190 (annotation not available); ENSCPUP00000015223 (annotation not available); MYO1G (Myosin IG) -> Microfilament motor activity
TTC38 (Tetratricopeptide repeat domain 38); FAM118A (Family with sequence similarity 118 member A); TMEM39A (Transmembrane protein 39A); LETM1 (Leucine zipper and EF-hand containing transmembrane protein 1); LOC106897886 (Uncharacterized LOC106897886); TMEM39B (Transmembrane protein 39B) -> Mixed, incl. Putative transmembrane protein, and SIR2-like domain
LAPTM4B (Lysosomal protein transmembrane 4 beta); DZANK1 (Double zinc ribbon and ankyrin repeat domains 1); LAPTM4A (Lysosomal protein transmembrane 4 alpha); RNFT2 (Ring finger protein, transmembrane 2); LAPTM5 (Lysosomal protein transmembrane 5); RNFT1 (Ring finger protein, transmembrane 1) -> Lysosomal membrane organization, and Positive regulation of ERAD pathway
VAV3 (Vav guanine nucleotide exchange factor 3); LCP2 (Lymphocyte cytosolic protein 2); PLCG2 (Phospholipase C gamma 2); PLCG1 (Phospholipase C gamma 1); GRAP2 (GRB2 related adaptor protein 2) -> DAP12 signaling
ENSCPUP00000000364 (annotation not available); ENSCPUP00000001363 (annotation not available); ENSCPUP00000007565 (annotation not available); ENSCPUP00000013190 (annotation not available); MYO1G (Myosin IG) -> Pathogenic Escherichia coli infection, and Myosin II complex
NAA30 (N(alpha)-acetyltransferase 30, NatC catalytic subunit); SMIM13 (Small integral membrane protein 13); LOC106888080 (Dipeptidase 2-like); LOC106888826 (N-acetyltransferase 8-like); TRHDE (Thyrotropin releasing hormone degrading enzyme); ENSCPUP00000005877 (annotation not available); FUCA2 (alpha-L-fucosidase 2); NAA20 (N(alpha)-acetyltransferase 20, NatB catalytic subunit); NAA40 (N(alpha)-acetyltransferase 40, NatD catalytic subunit); NAA50 (N(alpha)-acetyltransferase 50, NatE catalytic subunit); NAA25 (N(alpha)-acetyltransferase 25, NatB auxiliary subunit); DPEP1 (Dipeptidase 1); NAA16 (N(alpha)-acetyltransferase 16, NatA auxiliary subunit); NAA15 (N(alpha)-acetyltransferase 15, NatA auxiliary subunit); CLUH (Clustered mitochondria homolog); GKAP1 (G kinase anchoring protein 1); NAA35 (N(alpha)-acetyltransferase 35, NatC auxiliary subunit); FUCA1 (alpha-L-fucosidase 1); PITHD1 (PITH domain containing 1); NAA60 (N(alpha)-acetyltransferase 60, NatF catalytic subunit); PGPEP1L (Pyroglutamyl-peptidase I like) -> Mixed, incl. N-terminal protein amino acid acetylation, and Dipeptidase
NAA30 (N(alpha)-acetyltransferase 30, NatC catalytic subunit); SMIM13 (Small integral membrane protein 13); LOC106888826 (N-acetyltransferase 8-like); TRHDE (Thyrotropin releasing hormone degrading enzyme); NAA20 (N(alpha)-acetyltransferase 20, NatB catalytic subunit); NAA40 (N(alpha)-acetyltransferase 40, NatD catalytic subunit); NAA50 (N(alpha)-acetyltransferase 50, NatE catalytic subunit); NAA25 (N(alpha)-acetyltransferase 25, NatB auxiliary subunit); NAA16 (N(alpha)-acetyltransferase 16, NatA auxiliary subunit); NAA15 (N(alpha)-acetyltransferase 15, NatA auxiliary subunit); NAA35 (N(alpha)-acetyltransferase 35, NatC auxiliary subunit); NAA60 (N(alpha)-acetyltransferase 60, NatF catalytic subunit) -> N-terminal protein acetyltransferase complex, and peptide-serine-N-acetyltransferase activity
NAA30 (N(alpha)-acetyltransferase 30, NatC catalytic subunit); NAA20 (N(alpha)-acetyltransferase 20, NatB catalytic subunit); NAA50 (N(alpha)-acetyltransferase 50, NatE catalytic subunit); NAA25 (N(alpha)-acetyltransferase 25, NatB auxiliary subunit); NAA16 (N(alpha)-acetyltransferase 16, NatA auxiliary subunit); NAA35 (N(alpha)-acetyltransferase 35, NatC auxiliary subunit) -> N-terminal protein acetyltransferase complex
LOC106888080 (Dipeptidase 2-like); FUCA2 (alpha-L-fucosidase 2); DPEP1 (Dipeptidase 1); FUCA1 (alpha-L-fucosidase 1); PITHD1 (PITH domain containing 1) -> Dipeptidase, and Alpha-L-fucosidase
TET2 (Tet methylcytosine dioxygenase 2); ADAMTS17 (ADAM metallopeptidase with thrombospondin type 1 motif 17); ENSCPUP00000000688 (annotation not available); ADAMTS3 (ADAM metallopeptidase with thrombospondin type 1 motif 3); ADAMTS2 (ADAM metallopeptidase with thrombospondin type 1 motif 2); TET3 (Tet methylcytosine dioxygenase 3); POFUT1 (Protein O-fucosyltransferase 1); ENSCPUP00000008448 (annotation not available); ENSCPUP00000008456 (annotation not available); ADAMTSL1 (ADAMTS like 1); ADAMTS7 (ADAM metallopeptidase with thrombospondin type 1 motif 7); SPON2 (Spondin 2); ADAMTS20 (ADAM metallopeptidase with thrombospondin type 1 motif 20); ADAMTS4 (ADAM metallopeptidase with thrombospondin type 1 motif 4); ADAMTS18 (ADAM metallopeptidase with thrombospondin type 1 motif 18); GASK1B (Golgi associated kinase 1B); SNRK (SNF related kinase); ADAM33 (ADAM metallopeptidase domain 33); DOK4 (Docking protein 4); ENSCPUP00000015225 (annotation not available); LRRC3B (Leucine rich repeat containing 3B); CXXC5 (CXXC finger protein 5); TET1 (Tet methylcytosine dioxygenase 1); STOX1 (Storkhead box 1); ADAMTS15 (ADAM metallopeptidase with thrombospondin type 1 motif 15); ENSCPUP00000018196 (annotation not available); ENSCPUP00000018197 (annotation not available); SCUBE2 (Signal peptide, CUB domain and EGF like domain containing 2); ADAMTS5 (ADAM metallopeptidase with thrombospondin type 1 motif 5); ADAMTS1 (ADAM metallopeptidase with thrombospondin type 1 motif 1); B3GLCT (Beta 3-glucosyltransferase); IRX3 (Iroquois homeobox 3); ADAMTSL2 (ADAMTS like 2); HIVEP3 (HIVEP zinc finger 3); POFUT2 (Protein O-fucosyltransferase 2); ADAMTS19 (ADAM metallopeptidase with thrombospondin type 1 motif 19); ADAMTS6 (ADAM metallopeptidase with thrombospondin type 1 motif 6); ADAMTS14 (ADAM metallopeptidase with thrombospondin type 1 motif 14); PALD1 (Phosphatase domain containing paladin 1); TMEM184B (Transmembrane protein 184B); THSD4 (Thrombospondin type 1 domain containing 4); ADAMTSL5 (ADAMTS like 5); SPON1 (Spondin 1); LOC106888801 (ADAMTS-like protein 2); PRRC1 (Proline rich coiled-coil 1); ENSCPUP00000026621 (annotation not available); ENSCPUP00000026678 (annotation not available); BCAN (Brevican); CCBE1 (Collagen and calcium-binding EGF domain-containing protein 1-like); ADAMTSL3 (ADAMTS like 3); ADAMTS12 (ADAM metallopeptidase with thrombospondin type 1 motif 12); DAZAP2 (DAZ associated protein 2); TEX36 (Testis expressed 36); ADAMTS9 (ADAM metallopeptidase with thrombospondin type 1 motif 9) -> Mixed, incl. O-glycosylation of TSR domain-containing proteins, and 5-methylcytosine catabolic process
